Organism: Mus musculus (translated from human by orthology)

Regulation collected from pathway and interaction resources:
Binding partners, no direction known: Cops3 [HINT, IntAct, SPIKE; PMID 17353931, 32814053, 17145710]; F8 [HPRD, Lit-BM-17, SPIKE; PMID 11574539, 16189514]; Fkbp4 [HPRD, Lit-BM-17, SPIKE; PMID 10051602, 16189514]; Pex7 [BioGRID, HINT, HPRD, SPIKE; PMID 9326939, 33961781, 16189514]; Tom1l1 [HPRD, SPIKE; PMID 16169070]

Target: Phyh
Identifier: O35386
Protein name: Phytanoyl-CoA dioxygenase, peroxisomal